Porphyrin metabolism - Paraburkholderia hospita
KEGG pathway phs00860
Organism: Paraburkholderia hospita (Prokaryotes > Bacteria > Betaproteobacteria > Paraburkholderia)
Genes are placed on KEGG's reference pathway by orthology. The organism may not use every step.
Class: Metabolism > Metabolism of cofactors and vitamins

Porphyrins are a group of chemical compounds with the backbone ring structure consisting of four linked pyrrole units. Metal complexes of porphyrins, as well as those of corrinoids with the one-carbon shorter ring structure, play important biological roles. They include iron-containing heme, magnesium-containing chlorophyll, nickel-containing coenzyme F430 and cobalt-containing cobamide (such as vitamin B12 coenzyme) as shown in this map.

Heme biosynthesis, plants and bacteria, glutamate => heme (module M00121, complete in this genome):
1. L-Glutamate => L-Glutamyl-tRNA(Glu). tRNA(Glu) + L-Glutamate + ATP <=> L-Glutamyl-tRNA(Glu) + Diphosphate + AMP (R05578, EC 6.1.1.17). Catalysed by glutamyl-tRNA synthetase: C2L64_06360.
2. L-Glutamyl-tRNA(Glu) => (S)-4-Amino-5-oxopentanoate. L-Glutamyl-tRNA(Glu) + NADPH + H+ <=> (S)-4-Amino-5-oxopentanoate + tRNA(Glu) + NADP+ (R04109, EC 1.2.1.70). Catalysed by glutamyl-tRNA reductase: C2L64_16205.
3. (S)-4-Amino-5-oxopentanoate => 5-Aminolevulinate. 5-Aminolevulinate <=> (S)-4-Amino-5-oxopentanoate (R02272, EC 5.4.3.8). Catalysed by glutamate-1-semialdehyde 2,1-aminomutase: hemL (C2L64_03450), C2L64_10345.
4. 5-Aminolevulinate => Porphobilinogen. 2 5-Aminolevulinate <=> Porphobilinogen + 2 H2O (R00036, EC 4.2.1.24). Catalysed by porphobilinogen synthase: C2L64_16705.
5. Porphobilinogen => Hydroxymethylbilane. 4 Porphobilinogen + H2O <=> Hydroxymethylbilane + 4 Ammonia (R00084, EC 2.5.1.61). Catalysed by hydroxymethylbilane synthase: C2L64_47705, C2L64_12240.
6. Hydroxymethylbilane => Uroporphyrinogen III. Hydroxymethylbilane <=> Uroporphyrinogen III + H2O (R03165, EC 4.2.1.75). Catalysed by uroporphyrinogen III methyltransferase / synthase: C2L64_12235.
7. Uroporphyrinogen III => Coproporphyrinogen III. Uroporphyrinogen III <=> Coproporphyrinogen III + 4 CO2 (R03197, EC 4.1.1.37). Catalysed by uroporphyrinogen decarboxylase: C2L64_17890.
8. Coproporphyrinogen III => Protoporphyrinogen IX. Coproporphyrinogen III + Oxygen <=> Protoporphyrinogen IX + 2 CO2 + 2 H2O (R03220, EC 1.3.3.3). Catalysed by coproporphyrinogen III oxidase: C2L64_11695, C2L64_48490. Alternatively: Coproporphyrinogen III + 2 S-Adenosyl-L-methionine <=> Protoporphyrinogen IX + 2 CO2 + 2 L-Methionine + 2 5'-Deoxyadenosine (R06895, EC 1.3.98.3). Catalysed by oxygen-independent coproporphyrinogen III oxidase: hemN (C2L64_03350).
9. Protoporphyrinogen IX => Protoporphyrin. Protoporphyrinogen IX + 3 Acceptor <=> Protoporphyrin + 3 Reduced acceptor (R12605, EC 1.3.99.-). Catalysed by protoporphyrinogen IX oxidase: C2L64_15440.
10. Protoporphyrin => Heme. Protoporphyrin + Fe2+ <=> Heme + 2 H+ (R00310, EC 4.98.1.1). Catalysed by protoporphyrin/coproporphyrin ferrochelatase: C2L64_15010.

Cobalamin biosynthesis, cobyrinate a,c-diamide => cobalamin (module M00122, complete in this genome):
1. Cob(II)yrinate a,c diamide => Adenosyl cobyrinate a,c diamide. 2 ATP + 2 Cob(II)yrinate a,c diamide + [Reduced NADPH---hemoprotein reductase] <=> 2 Triphosphate + 2 Adenosyl cobyrinate a,c diamide + [Oxidized NADPH---hemoprotein reductase] (R12184, EC 2.5.1.17). Catalysed by cob(I)alamin adenosyltransferase: C2L64_15060; cob(I)alamin adenosyltransferase: cobO (C2L64_26595).
2. Adenosyl cobyrinate a,c diamide => Adenosyl cobyrinate hexaamide. Adenosyl cobyrinate a,c diamide + 4 L-Glutamine + 4 ATP + 4 H2O <=> Adenosyl cobyrinate hexaamide + 4 L-Glutamate + 4 Orthophosphate + 4 ADP (R05225, EC 6.3.5.10). Catalysed by adenosylcobyric acid synthase: C2L64_12375.
3. Adenosyl cobyrinate hexaamide => Adenosyl cobinamide. ATP + Adenosyl cobyrinate hexaamide + (R)-1-Aminopropan-2-ol <=> ADP + Orthophosphate + Adenosyl cobinamide (R07302, EC 6.3.1.10). Catalysed by cobalamin biosynthesis protein CobC: C2L64_12390; adenosylcobinamide-phosphate synthase: C2L64_12385, C2L64_04285.
4. Adenosyl cobinamide => Adenosyl cobinamide phosphate. Adenosyl cobinamide + ATP <=> Adenosyl cobinamide phosphate + ADP (R05221, EC 2.7.1.156). Catalysed by adenosylcobinamide kinase / adenosylcobinamide-phosphate guanylyltransferase: C2L64_12380. Alternatively: Adenosyl cobinamide + GTP <=> Adenosyl cobinamide phosphate + GDP (R06558, EC 2.7.1.156). Catalysed by adenosylcobinamide kinase / adenosylcobinamide-phosphate guanylyltransferase: C2L64_12380.
* Alternative to steps 3-4: Adenosyl cobyrinate hexaamide => Adenosyl cobinamide phosphate. Adenosyl cobyrinate hexaamide + D-1-Aminopropan-2-ol O-phosphate + ATP <=> Adenosyl cobinamide phosphate + ADP + Orthophosphate (R06529, EC 6.3.1.10). Catalysed by cobalamin biosynthesis protein CobC: C2L64_12390; adenosylcobinamide-phosphate synthase: C2L64_12385, C2L64_04285.
5. Adenosyl cobinamide phosphate => Adenosine-GDP-cobinamide. Adenosyl cobinamide phosphate + GTP <=> Adenosine-GDP-cobinamide + Diphosphate (R05222, EC 2.7.7.62). Catalysed by adenosylcobinamide kinase / adenosylcobinamide-phosphate guanylyltransferase: C2L64_12380.
6. New starting compound: Dimethylbenzimidazole => N1-(5-Phospho-alpha-D-ribosyl)-5,6-dimethylbenzimidazole. Nicotinate D-ribonucleotide + Dimethylbenzimidazole <=> Nicotinate + N1-(5-Phospho-alpha-D-ribosyl)-5,6-dimethylbenzimidazole + H+ (R04148, EC 2.4.2.21). Catalysed by nicotinate-nucleotide--dimethylbenzimidazole phosphoribosyltransferase: cobT (C2L64_12410).
7. N1-(5-Phospho-alpha-D-ribosyl)-5,6-dimethylbenzimidazole => alpha-Ribazole. N1-(5-Phospho-alpha-D-ribosyl)-5,6-dimethylbenzimidazole + H2O <=> alpha-Ribazole + Orthophosphate (R04594, EC 3.1.3.73). Catalysed by alpha-ribazole phosphatase: cobC (C2L64_12400).
8. Adenosine-GDP-cobinamide + alpha-Ribazole => Cobamide coenzyme. Cobamide coenzyme + GMP <=> Adenosine-GDP-cobinamide + alpha-Ribazole (R05223, EC 2.7.8.26). Catalysed by adenosylcobinamide-GDP ribazoletransferase: C2L64_12405.

Cobalamin biosynthesis, anaerobic, uroporphyrinogen III => sirohydrochlorin => cobyrinate a,c-diamide (module M00924, partly present):
1. Uroporphyrinogen III => Precorrin 2. 2 S-Adenosyl-L-methionine + Uroporphyrinogen III <=> 2 S-Adenosyl-L-homocysteine + Precorrin 2 (R03194, EC 2.1.1.107). Catalysed by uroporphyrin-III C-methyltransferase: cobA (C2L64_26585), cobA (C2L64_28955), cobA (C2L64_12510); uroporphyrinogen III methyltransferase / synthase: C2L64_12235.
2. Precorrin 2 => Sirohydrochlorin. Reaction R03947. No gene is listed for this step.
3. Sirohydrochlorin => Cobalt-sirohydrochlorin. Sirohydrochlorin + Cobalt ion <=> Cobalt-sirohydrochlorin + 2 H+ (R05807, EC 4.99.1.3). Catalysed by sirohydrochlorin cobaltochelatase: C2L64_12500.
4. Cobalt-sirohydrochlorin => Cobalt-factor III. Cobalt-sirohydrochlorin + S-Adenosyl-L-methionine <=> Cobalt-factor III + S-Adenosyl-L-homocysteine (R05808, EC 2.1.1.151). Catalysed by precorrin-2/cobalt-factor-2 C20-methyltransferase: C2L64_26535.
5. Cobalt-factor III => Cobalt-precorrin 4. S-Adenosyl-L-methionine + Cobalt-factor III + Reduced acceptor <=> S-Adenosyl-L-homocysteine + Cobalt-precorrin 4 + Acceptor (R11580, EC 2.1.1.272). Catalysed by cobalt-precorrin 5A hydrolase / cobalt-factor III methyltransferase / precorrin-3B C17-methyltransferase: cobJ (C2L64_26540).
6. Cobalt-precorrin 4 => Cobalt-precorrin 5A. Cobalt-precorrin 4 + S-Adenosyl-L-methionine <=> Cobalt-precorrin 5A + S-Adenosyl-L-homocysteine (R05810, EC 2.1.1.271). Catalysed by precorrin-4/cobalt-precorrin-4 C11-methyltransferase: cobM (C2L64_26505).
7. Cobalt-precorrin 5A => Cobalt-precorrin 5B. Cobalt-precorrin 5A + H2O <=> Cobalt-precorrin 5B + Acetaldehyde (R07772, EC 3.7.1.12). Catalysed by cobalt-precorrin 5A hydrolase: C2L64_26590; cobalt-precorrin 5A hydrolase / cobalt-factor III methyltransferase / precorrin-3B C17-methyltransferase: cobJ.
8. Cobalt-precorrin 5B => Cobalt-precorrin 6. Cobalt-precorrin 5B + S-Adenosyl-L-methionine <=> Cobalt-precorrin 6 + S-Adenosyl-L-homocysteine (R07773, EC 2.1.1.195). Catalysed by cobalt-precorrin-5B (C1)-methyltransferase: C2L64_26515.
9. Cobalt-precorrin 6 => Cobalt-dihydro-precorrin 6. Cobalt-precorrin 6 + NADH + H+ <=> Cobalt-dihydro-precorrin 6 + NAD+ (R05812, EC 1.3.1.106). Catalysed by precorrin-6A/cobalt-precorrin-6A reductase: C2L64_26510.
10. Cobalt-dihydro-precorrin 6 => Cobalt-precorrin 7. Cobalt-dihydro-precorrin 6 + S-Adenosyl-L-methionine <=> Cobalt-precorrin 7 + S-Adenosyl-L-homocysteine + CO2 (R07774, EC 2.1.1.196). Catalysed by precorrin-6B C5,15-methyltransferase / cobalt-precorrin-6B C5,C15-methyltransferase: C2L64_26520.
11. Cobalt-precorrin 7 => Cobalt-precorrin 8. Cobalt-precorrin 7 + S-Adenosyl-L-methionine <=> Cobalt-precorrin 8 + S-Adenosyl-L-homocysteine (R07775, EC 2.1.1.289). Catalysed by precorrin-6B C5,15-methyltransferase / cobalt-precorrin-6B C5,C15-methyltransferase: C2L64_26520.
12. Cobalt-precorrin 8 <=> Cobyrinate (R05814, EC 5.4.99.60). Catalysed by precorrin-8X/cobalt-precorrin-8 methylmutase: C2L64_26530.
13. Cobyrinate => Cob(II)yrinate a,c diamide. Cobyrinate + 2 L-Glutamine + 2 ATP + 2 H2O <=> Cob(II)yrinate a,c diamide + 2 L-Glutamate + 2 ADP + 2 Orthophosphate (R05815, EC 6.3.5.11). Catalysed by cobyrinic acid a,c-diamide synthase: C2L64_26600.

Cobalamin biosynthesis, aerobic, uroporphyrinogen III => precorrin 2 => cobyrinate a,c-diamide (module M00925, partly present):
1. Uroporphyrinogen III => Precorrin 2. Reaction R03194 (cobA, C2L64_12235), as in step 1 of module M00924.
2. Precorrin 2 => Precorrin 3A. S-Adenosyl-L-methionine + Precorrin 2 <=> S-Adenosyl-L-homocysteine + Precorrin 3A + H+ (R03948, EC 2.1.1.130). Catalysed by precorrin-2/cobalt-factor-2 C20-methyltransferase: C2L64_26535.
3. Precorrin 3A => Precorrin 3B. Precorrin 3A + Oxygen + NADH + H+ <=> Precorrin 3B + NAD+ + H2O (R05217, EC 1.14.13.83). Catalysed by precorrin-3B synthase: cobG (C2L64_26525).
4. Precorrin 3B => Precorrin 4. S-Adenosyl-L-methionine + Precorrin 3B <=> S-Adenosyl-L-homocysteine + Precorrin 4 (R05180, EC 2.1.1.131). Catalysed by cobalt-precorrin 5A hydrolase / cobalt-factor III methyltransferase / precorrin-3B C17-methyltransferase: cobJ.
5. Precorrin 4 => Precorrin 5. S-Adenosyl-L-methionine + Precorrin 4 <=> S-Adenosyl-L-homocysteine + Precorrin 5 (R05181, EC 2.1.1.133). Catalysed by precorrin-4/cobalt-precorrin-4 C11-methyltransferase: cobM.
6. Precorrin 5 => Precorrin 6X. Reaction R05219. No gene is listed for this step.
7. Precorrin 6X => Precorrin 6Y. Precorrin 6Y + NADP+ <=> Precorrin 6X + NADPH + H+ (R05150, EC 1.3.1.54). Catalysed by precorrin-6A/cobalt-precorrin-6A reductase: C2L64_26510.
8. Precorrin 6Y => Precorrin 8X. 2 S-Adenosyl-L-methionine + Precorrin 6Y <=> 2 S-Adenosyl-L-homocysteine + Precorrin 8X + CO2 (R05149, EC 2.1.1.132). Catalysed by precorrin-6B C5,15-methyltransferase / cobalt-precorrin-6B C5,C15-methyltransferase: C2L64_26520.
9. Precorrin 8X <=> Hydrogenobyrinate (R05177, EC 5.4.99.61). Catalysed by precorrin-8X/cobalt-precorrin-8 methylmutase: C2L64_26530.
10. Hydrogenobyrinate => Hydrogenobyrinate a,c diamide. Hydrogenobyrinate + 2 L-Glutamine + 2 ATP + 2 H2O <=> Hydrogenobyrinate a,c diamide + 2 Orthophosphate + 2 L-Glutamate + 2 ADP (R05224, EC 6.3.5.9). Catalysed by cobyrinic acid a,c-diamide synthase: C2L64_26600.
11. Hydrogenobyrinate a,c diamide => Cob(II)yrinate a,c diamide. Hydrogenobyrinate a,c diamide + Cobalt ion + ATP + H2O <=> Cob(II)yrinate a,c diamide + Orthophosphate + ADP + H+ (R05227, EC 6.6.1.2). Catalysed by cobaltochelatase CobN: C2L64_26570.

Further reactions:
* Coproporphyrin III => Fe-coproporphyrin III. Fe-coproporphyrin III + 2 H+ <=> Coproporphyrin III + Fe2+ (R11329, EC 4.99.1.9). Catalysed by protoporphyrin/coproporphyrin ferrochelatase: C2L64_15010.
* Cob(I)yrinate a,c diamide => Adenosyl cobyrinate a,c diamide. Cob(I)yrinate a,c diamide + ATP <=> Adenosyl cobyrinate a,c diamide + Triphosphate (R05220, EC 2.5.1.17). Catalysed by cob(I)alamin adenosyltransferase: C2L64_15060; cob(I)alamin adenosyltransferase: cobO.
* Uroporphyrinogen I => Coproporphyrinogen I. Uroporphyrinogen I <=> Coproporphyrinogen I + 4 CO2 (R04972, EC 4.1.1.37). Catalysed by uroporphyrinogen decarboxylase: C2L64_17890.
* Protoporphyrin => Magnesium protoporphyrin. ATP + Protoporphyrin + Magnesium cation + H2O <=> ADP + Orthophosphate + Magnesium protoporphyrin + 2 H+ (R03877, EC 6.6.1.1). Catalysed by magnesium chelatase subunit I: C2L64_26565.
* Fe2+ => Fe3+. Oxygen + 4 Fe2+ + 4 H+ <=> 4 Fe3+ + 2 H2O (R00078, EC 1.16.3.1). Catalysed by bacterioferritin: C2L64_05595, C2L64_14410, bfr (C2L64_22920), bfr (C2L64_11085).
* Heme => Heme O. Heme + H2O + trans,trans-Farnesyl diphosphate <=> Heme O + Diphosphate (R07411, EC 2.5.1.141). Catalysed by heme o synthase: C2L64_01605.
* Heme O => Heme A. Heme O + H2O + 2 Acceptor <=> Heme A + 2 Reduced acceptor (R07412, EC 1.17.99.9). Catalysed by heme a synthase: C2L64_01600.
* Heme => Biliverdin-IX-delta + Fe2+. Heme + 3 Reduced acceptor + 3 Oxygen <=> Biliverdin-IX-delta + CO + Fe2+ + 3 Acceptor + 3 H2O (R11816, EC 1.14.99.58). Catalysed by heme oxygenase (biliverdin-IX-beta and delta-forming): C2L64_00600.
* Heme => Biliverdin-IX-beta + Fe2+. Heme + 3 Reduced acceptor + 3 Oxygen <=> Biliverdin-IX-beta + CO + Fe2+ + 3 Acceptor + 3 H2O (R11817, EC 1.14.99.58). Catalysed by heme oxygenase (biliverdin-IX-beta and delta-forming): C2L64_00600.
* Cob(I)alamin => Cobamide coenzyme. ATP + Cob(I)alamin <=> Triphosphate + Cobamide coenzyme (R01492, EC 2.5.1.17). Catalysed by cob(I)alamin adenosyltransferase: C2L64_15060; cob(I)alamin adenosyltransferase: cobO.
* Cobinamide => Adenosyl cobinamide. ATP + Cobinamide <=> Triphosphate + Adenosyl cobinamide (R07268, EC 2.5.1.17). Catalysed by cob(I)alamin adenosyltransferase: C2L64_15060; cob(I)alamin adenosyltransferase: cobO.

Modules complete in this genome:
* Heme biosynthesis, plants and bacteria, glutamate => heme (M00121)
* Cobalamin biosynthesis, cobyrinate a,c-diamide => cobalamin (M00122)
